D-ribose degradation in Flavimobilis marinus

Class: Carbohydrate metabolism. Proteins placed by automatic annotation (unreviewed entries).

Sub-pathway: D-ribose 5-phosphate from beta-D-ribopyranose
Step 2 of 2: ribokinase (EC 2.7.1.15). Genes: rbsK (SAMN04488035_1607, A0A1I2FZW0)
  D-ribose + ATP = D-ribose 5-phosphate + ADP + H(+) [RHEA:13697]
